Pathway: Fatty acid degradation - Planctellipticum variicoloris
KEGG pathway pvar00071
Organism: Planctellipticum variicoloris (Prokaryotes > Bacteria > Planctomycetota > Planctellipticum)
Derived from the reference map by orthology, which does not show that the pathway is active here.
Class: Metabolism > Lipid metabolism

## Reactions
- 3-Oxohexanoyl-CoA <=> Butanoyl-CoA + Acetyl-CoA. Acetyl-CoA + Butanoyl-CoA <=> CoA + 3-Oxohexanoyl-CoA (R01177, EC 2.3.1.9). Catalysed by acetyl-CoA C-acetyltransferase: SH412_005387.
- Acetoacetyl-CoA <=> Acetyl-CoA. 2 Acetyl-CoA <=> CoA + Acetoacetyl-CoA (R00238, EC 2.3.1.9). Catalysed by acetyl-CoA C-acetyltransferase: SH412_005387.
- Acyl-carrier protein + Long-chain fatty acid <=> Long-chain acyl-[acyl-carrier protein]. ATP + Long-chain fatty acid + Acyl-carrier protein <=> AMP + Diphosphate + Long-chain acyl-[acyl-carrier protein] (R01406, EC 6.2.1.20). Catalysed by acyl-[acyl-carrier-protein]-phospholipid O-acyltransferase / long-chain-fatty-acid--[acyl-carrier-protein] ligase: SH412_003668.
- Primary alcohol <=> Aldehyde. Primary alcohol + NAD+ <=> Aldehyde + NADH + H+ (R00623, EC 1.1.1.1). Catalysed by alcohol dehydrogenase, propanol-preferring: SH412_003350.
- Aldehyde <=> Fatty acid. Aldehyde + NAD+ + H2O <=> Fatty acid + NADH + H+ (R00631, EC 1.2.1.3). Catalysed by aldehyde dehydrogenase (NAD+): SH412_004133, SH412_004626.
